A KEGG organism pathway
Organism: Pseudoalteromonas nigrifaciens (Prokaryotes > Bacteria > other Gammaproteobacteria > Pseudoalteromonas)
The steps and any description are KEGG's general ones. This genome's genes are matched to them by orthology.

Reactions:
* Phenol => 4-Hydroxybenzoate. 4-Hydroxybenzoate <=> Phenol + CO2 (R01238, EC 4.1.1.61). Catalysed by flavin prenyltransferase: ubiX (PNIG_a2975).
* Crotonoyl-CoA => (S)-3-Hydroxybutanoyl-CoA. (S)-3-Hydroxybutanoyl-CoA <=> Crotonoyl-CoA + H2O (R03026, EC 4.2.1.17). Catalysed by enoyl-CoA hydratase: PNIG_a1061.
* Benzamide => Benzoate. Benzamide + H2O <=> Benzoate + Ammonia (R05590, EC 3.5.1.4). Catalysed by amidase: gatA (PNIG_a1095).

This pathway is Aminobenzoate degradation - Pseudoalteromonas nigrifaciens.
KEGG pathway png00627
Class: Metabolism > Xenobiotics biodegradation and metabolism
